EMBL GEMs Cellulomonas flavigena DSM 20109: Amino acids and related molecules
Organism: Cellulomonas flavigena DSM 20109
4 reactions and 2 genes.
The model file names no subsystems; reactions are grouped by the subsystem or pathway that their identifiers have in BiGG, VMH, KEGG or MetaCyc, so a group may be only a fragment of its pathway.

- N2-Acetyl-L-ornithine + H2O -> Acetate + L Ornithine in the cytosol. Acetylornithine deacetylase (EC 3.5.1.14, 3.5.1.16), no gene assigned.
- 2-Oxoglutarate + L Ornithine -> L-Glutamate + L-Glutamate 5-semialdehyde in the cytosol. Ornithine transaminase (EC 2.6.1.13), encoded by WP_013116023.1.
- Reduced glutathione + H2O <-> Cys-Gly + L-Glutamate in the extracellular space. Gamma glutamyltransferase (EC 3.4.19, 3.4.19.13), encoded by WP_013118218.1.
- H2O + 4-Imidazolone-5-propanoate -> N-Formimidoyl-L-glutamate in the cytosol. Imidazolonepropionase (EC 3.5.2, 3.5.2.7), no gene assigned.